# Cellular respiration > oxidative phosphorylation > cytochrome c oxidase complex > accessory assembly components > membrane insertase component COX18/Oxa1

Organism: Asparagus officinalis
Source: MapMan bin assignment (PLAZA 5.0)

Genes assigned to this bin (2):
- evm.TU.AsparagusV1_01.1065.V1.1
- evm.TU.AsparagusV1_Unassigned.728.V1.1

Identifier: 2.4.5.2.6
Parent bin: Cellular respiration > oxidative phosphorylation > cytochrome c oxidase complex > accessory assembly components
